EMBL GEMs Salinispora tropica CNB 440: Central Metabolism
Organism: Salinispora tropica CNB 440
5 reactions and 9 genes.
The model file names no subsystems; reactions are grouped by the subsystem or pathway that their identifiers have in BiGG, VMH, KEGG or MetaCyc, so a group may be only a fragment of its pathway.

reaction | equation | compartment | EC | gene rule | PMID
Isobutyryl-CoA mutase | Butanoyl-CoA <-> Isobutyryl-CoA | cytosol | 5.4.99.13 | WP_012015020.1 and WP_026274797.1 | -
Inositol 2-dehydrogenase | Myo-Inositol + NAD+ -> H+ + NADH + 2-Inosose | cytosol | 1.1.1.18 | WP_011905584.1 or WP_026275363.1 | -
3-oxoacid CoA-transferase (Succinyl-CoA: acetoacetate) | Acetoacetate + Succinyl-CoA -> Acetoacetyl-CoA + Succinate | cytosol | 2.8.3.5 | WP_012013831.1 | -
Fumarate reductase / succinate dehydrogenase (irreversible) (periplasmic, membrane potential dissipating) | Menaquinone 8 [cytosol] + Succinate [cytosol] + 2 H+ [periplasm] -> Fumarate [cytosol] + 2 H+ [cytosol] + Menaquinol 8 [cytosol] | several | - | WP_011905603.1 and WP_011905604.1 and WP_011905605.1 | -
Pyruvate,phosphate dikinase. | ATP + Phosphate + Pyruvate -> AMP + H+ + Phosphoenolpyruvate + Diphosphate | cytosol | 2.7.9.1 | WP_012014635.1 | -